Tryptophan metabolism in Lachnospiraceae nov ERR2221151
Subsystem of AGORA2 Lachnospiraceae nov ERR2221151, a genome-scale metabolic model of Lachnospiraceae nov ERR2221151, version 2.01. It holds 9 reactions and 9 genes.
Reactions are grouped by the subsystem they have in other AGORA2 strains.

reaction | equation | compartment | EC | gene rule | PMID
ACACT1r: Acetyl Coenzyme A C-Acetyltransferase | 2 Acetyl-CoA <-> Acetoacetyl-CoA + CoA | cytoplasm | 2.3.1.9 | ERR2221151.contigs.RAST.CDS.1588 or ERR2221151.contigs.RAST.CDS.3700 or ERR2221151.contigs.RAST.CDS.3700 or ERR2221151.contigs.RAST.CDS.1588 | -
ANS: anthranilate synthase | chorismate + L-glutamine -> anthranilate + L-glutamate + H+ + Pyruvate | cytoplasm | 4.1.3.27 | ERR2221151.contigs.RAST.CDS.2691 and ERR2221151.contigs.RAST.CDS.2690 | -
ANPRT: anthranilate phosphoribosyltransferase | anthranilate + 5-Phospho-alpha-D-ribose 1-diphosphate -> Diphosphate + N-(5-Phospho-D-ribosyl)anthranilate | cytoplasm | 2.4.2.18 | ERR2221151.contigs.RAST.CDS.2693 | -
PRAI: phosphoribosylanthranilate isomerase | N-(5-Phospho-D-ribosyl)anthranilate <-> 1-(2-Carboxyphenylamino)-1-deoxy-D-ribulose 5-phosphate | cytoplasm | 5.3.1.24 | ERR2221151.contigs.RAST.CDS.2695 | -
IGPS: indole-3-glycerol-phosphate synthase | 1-(2-Carboxyphenylamino)-1-deoxy-D-ribulose 5-phosphate + H+ -> C-(3-Indolyl)-glycerol 3-phosphate + CO2 + H2O | cytoplasm | 4.1.1.48 | ERR2221151.contigs.RAST.CDS.2694 | -
TRPS1: tryptophan synthase (indoleglycerol phosphate) | C-(3-Indolyl)-glycerol 3-phosphate + L-serine -> Glyceraldehyde 3-phosphate + H2O + L-tryptophan | cytoplasm | 4.2.1.20 | ERR2221151.contigs.RAST.CDS.2696 and ERR2221151.contigs.RAST.CDS.2697 | -
TRPS3r: (1S,2R)-1-C-(indol-3-yl)glycerol 3-phosphate | C-(3-Indolyl)-glycerol 3-phosphate <-> Glyceraldehyde 3-phosphate + Indole | cytoplasm | 4.2.1.20 | ERR2221151.contigs.RAST.CDS.2697 and ERR2221151.contigs.RAST.CDS.2696 | -
TRPS2: tryptophan synthase (indole) | Indole + L-serine -> H2O + L-tryptophan | cytoplasm | 4.2.1.122, 4.2.1.20 | ERR2221151.contigs.RAST.CDS.2696 and ERR2221151.contigs.RAST.CDS.2697 | -
ANS2: anthranilate synthase 2 | chorismate + Ammonium -> anthranilate + H2O + H+ + Pyruvate | cytoplasm | 4.1.3.27 | ERR2221151.contigs.RAST.CDS.2690 and ERR2221151.contigs.RAST.CDS.2691 | -

Genes: ERR2221151.contigs.RAST.CDS.1588, ERR2221151.contigs.RAST.CDS.3700, ERR2221151.contigs.RAST.CDS.2693, ERR2221151.contigs.RAST.CDS.2691, ERR2221151.contigs.RAST.CDS.2690, ERR2221151.contigs.RAST.CDS.2694, ERR2221151.contigs.RAST.CDS.2695, ERR2221151.contigs.RAST.CDS.2696, ERR2221151.contigs.RAST.CDS.2697